Organism: Sequoiadendron giganteum
Source: MapMan bin assignment (PLAZA 5.0)

Genes assigned to this bin (1):
- SEGI_32030

MapMan bin: Photosynthesis > photophosphorylation > cytochrome b6/f complex > Rieske iron-sulfur component PetC
Identifier: 1.1.2.3
Parent bin: Photosynthesis > photophosphorylation > cytochrome b6/f complex
